L-histidine degradation into L-glutamate in Kitasatospora griseola

Class: Amino-acid degradation. Proteins placed by automatic annotation (unreviewed entries).

Sub-pathway: N-formimidoyl-L-glutamate from L-histidine
Step 1 of 3: histidine ammonia-lyase (EC 4.3.1.3). Genes: TR51_25040 (A0A0D0PUR4)
  L-histidine = trans-urocanate + NH4(+) [RHEA:21232]
Step 2 of 3: urocanate hydratase (EC 4.2.1.49). Genes: hutU (TR51_25005, A0A0D0PUR1)
  4-imidazolone-5-propanoate = trans-urocanate + H2O [RHEA:13101]
Step 3 of 3: imidazolonepropionase (EC 3.5.2.7). Genes: hutI (TR51_24990, A0A0D0NT74)
  4-imidazolone-5-propanoate + H2O = N-formimidoyl-L-glutamate [RHEA:23660]
